Hydrogen sulfide biosynthesis in Devosia soli

Class: Sulfur metabolism. Proteins placed by automatic annotation (unreviewed entries).

Sub-pathway: sulfite from sulfate
Step 1 of 3: sulfate adenylyltransferase (EC 2.7.7.4). Genes: cysD (VW35_04670, A0A0F5LC87)
  sulfate + ATP + H(+) = adenosine 5'-phosphosulfate + diphosphate [RHEA:18133]
Step 1 of 3: sulfate adenylyltransferase (EC 2.7.7.4); adenylyl-sulfate kinase (EC 2.7.1.25). Genes: cysC (VW35_04665, A0A0F5LBS3)
  sulfate + ATP + H(+) = adenosine 5'-phosphosulfate + diphosphate [RHEA:18133]
  adenosine 5'-phosphosulfate + ATP = 3'-phosphoadenylyl sulfate + ADP + H(+) [RHEA:24152]
